EMBL GEMs Propionivibrio dicarboxylicus DSM 5885: Membrane bioenergetics
Organism: Propionivibrio dicarboxylicus DSM 5885
3 reactions and 1 gene.
The model file names no subsystems; reactions are grouped by the subsystem or pathway that their identifiers have in BiGG, VMH, KEGG or MetaCyc, so a group may be only a fragment of its pathway.

1. Menauinol oxidase  72 protons (CYTB_B3)
   4 H+ [cytosol] + 0.5 O2 [cytosol] + Menaquinol 7 [cytosol] => H2O [cytosol] + 4 H+ [extracellular space] + Menaquinone 7 [cytosol]

2. NADH dehydrogenase  Menaquinone 7  no proton (NADH4)
   H+ + NADH + Menaquinone 7 => NAD+ + Menaquinol 7  (cytosol)
   Genes: WP_091937659.1

3. Nitrate reductase (NTR3B)
   2 H+ [cytosol] + Nitrate [cytosol] + Menaquinol 7 [cytosol] => H2O [cytosol] + Nitrite [cytosol] + 2 H+ [extracellular space] + Menaquinone 7 [cytosol]